Organism: Candidatus Gromoviella agglomerans Sp8-1, genome GCF_021065005.1 (Alphaproteobacteria); 3 of 27 orthologous groups of one pathway present.

- GspD, Type II/type III secretion systems/type IV pilus secretin GspD/PulD/PilQ/YscC/InvG/EscC/HrcC,GspD/ SctC family (COG1450): Gromo_RS01495 (WP_231158707.1, 539 aa)
- GspE, Type II secretion system/type IV pilus assembly ATPase GspE/PulE/PilB (COG2804): Gromo_RS01935 (WP_231158783.1, 569 aa)
- GspF, Type II secretion system/type IV pilus membrane platform protein GspF/PulF/PilC (COG1459): Gromo_RS01940 (WP_231158784.1, 396 aa)
Not found in this genome: EpsS (COG6003), FimT (COG4970), GspC (COG3031), GspL (COG4972), GspM (COG3166), GspN (COG6001), GspO (COG1989), GspO (COG2165), GspS (COG6002), ComE (COG4796), PulJ (COG4795), PilO (COG3167), FimV (COG3170), PilA (COG4969), PilE (COG4968), PilF (COG3063), PilJ (COG6004), PilT (COG2805), PilV (COG4967), PilW (COG4966), PilX (COG4726), PilY1 (COG3419), PilX2 (COG6006), PilY2 (COG6005)

Pathway or system: Type II secretion/Type IV pili.
